Organism: Mus musculus (translated from human by orthology)
Evidence: text mining, prediction, high-throughput screens or automatic expansion of pathway diagrams; not curated as such by hand

Text-mined or predicted regulation:
1. Transcription factors without a cited paper, each regulates transcription of [this gene product]: Foxp1 [PAZAR, DoRothEA confidence D]

Target: Mzb1
Identifier: Q9D8I1
Protein name: Marginal zone B- and B1-cell-specific protein